UMP biosynthesis via de novo pathway in Halopseudomonas phragmitis

Class: Pyrimidine metabolism. Proteins placed by automatic annotation (unreviewed entries).

Sub-pathway: (S)-dihydroorotate from bicarbonate
Step 1 of 3: carbamoyl-phosphate synthase (glutamine-hydrolyzing) (EC 6.3.5.5); glutaminase (EC 3.5.1.2). Genes: carA (BVH74_02155, A0A1V0B114)
  hydrogencarbonate + L-glutamine + 2 ATP + H2O = carbamoyl phosphate + L-glutamate + 2 ADP + phosphate + 2 H(+) [RHEA:18633]
  L-glutamine + H2O = L-glutamate + NH4(+) [RHEA:15889]
Step 1 of 3: carbamoyl-phosphate synthase (glutamine-hydrolyzing) (EC 6.3.5.5); carbamoyl-phosphate synthase (ammonia) (EC 6.3.4.16). Genes: carB (BVH74_02150, A0A1V0B126)
  hydrogencarbonate + L-glutamine + 2 ATP + H2O = carbamoyl phosphate + L-glutamate + 2 ADP + phosphate + 2 H(+) [RHEA:18633]
  hydrogencarbonate + NH4(+) + 2 ATP = carbamoyl phosphate + 2 ADP + phosphate + 2 H(+) [RHEA:18029]
Step 2 of 3: aspartate carbamoyltransferase (EC 2.1.3.2). Genes: pyrB (BVH74_05895, A0A1V0B2Z2)
  carbamoyl phosphate + L-aspartate = N-carbamoyl-L-aspartate + phosphate + H(+) [RHEA:20013]
Step 3 of 3: dihydroorotase (EC 3.5.2.3). Genes: pyrC (BVH74_15625, A0A1V0B8I6)
  (S)-dihydroorotate + H2O = N-carbamoyl-L-aspartate + H(+) [RHEA:24296]

Sub-pathway: orotate from (S)-dihydroorotate (quinone route)
Step 1 of 1: dihydroorotate dehydrogenase (quinone) (EC 1.3.5.2). Genes: pyrD (BVH74_11855, A0A1V0B634)
  (S)-dihydroorotate + a quinone = orotate + a quinol [RHEA:30187]

Sub-pathway: UMP from orotate
Step 1 of 2: orotate phosphoribosyltransferase (EC 2.4.2.10). Genes: pyrE (BVH74_05295, A0A1V0B2N3)
  orotidine 5'-phosphate + diphosphate = orotate + 5-phospho-alpha-D-ribose 1-diphosphate [RHEA:10380]
Step 2 of 2: orotidine-5'-phosphate decarboxylase (EC 4.1.1.23). Genes: pyrF (BVH74_10825, A0A1V0B5K7)
  orotidine 5'-phosphate + H(+) = UMP + CO2 [RHEA:11596]
